Tryptophan metabolism in Dictyostelium discoideum AX4
Subsystem of Path2Models BMID000000141759, a genome-scale metabolic model of Dictyostelium discoideum AX4. It holds 23 reactions and 19 genes.
The model assigns no subsystems; reactions are grouped by the KEGG pathway of their KEGG reaction, so a group may be only a fragment of its pathway. Arrows are two-way because the pipeline did not curate directions.

reaction | equation | compartment | EC | gene rule | PMID
MNXR1863_i: (S)-3-Hydroxybutanoyl-CoA hydro-lyase | H2O + crotonoyl-CoA(4-) <=> (S)-3-hydroxybutanoyl-CoA(4-) | intracellular | 4.2.1.-, 4.2.1.116, 4.2.1.17, 4.2.1.55 | echs1 [DDB_G0285071] | -
MNXR2899_i: (S)-3-Hydroxybutanoyl-CoA:NAD+ oxidoreductase | H(+) + NADH(2-) + acetoacetyl-CoA(4-) <=> (S)-3-hydroxybutanoyl-CoA(4-) + NAD(+) | intracellular | 1.1.1.157, 1.1.1.211, 1.1.1.35 | DDB_G0272128 or DDB_G0280465 | -
MNXR103_i: 2-oxoadipate dehydrogenase complex | CoA + 2-oxoadipate(2-) + NAD(+) <=> NADH(2-) + CO(2) + glutaryl-CoA(5-) | intracellular | 1.2.1.52, 1.2.4.2, 1.8.1.4, 2.3.1.61 | ogdh [DDB_G0288127] | -
MNXR58248_i: Glutaryl-CoA:(acceptor) 2,3-oxidoreductase (decarboxylating) | CO(2) + crotonoyl-CoA(4-) + a reduced electron-transfer flavoprotein <=> Electron-transferring flavoprotein + glutaryl-CoA(5-) | intracellular | 1.3.8.6, 1.3.99.7 | DDB_G0274585 or gcdh [DDB_G0283411] | -
MNXR55825_i: 2-Amino-3-carboxymuconate semialdehyde carboxy-lyase | 2 H(+) + cis,cis-2-amino-3-(3-oxoprop-1-enyl)but-2-enedioate <=> CO(2) + 2-aminomuconic 6-semialdehyde | intracellular | 4.1.1.45 | acmsd [DDB_G0286525] | -
MNXR654_i: Indole-3-acetaldehyde:NAD+ oxidoreductase | H2O + indole-3-acetaldehyde + NAD(+) <=> 2 H(+) + NADH(2-) + indole-3-acetate | intracellular | 1.2.1.3 | DDB_G0276821 or DDB_G0290535 | -
MNXR275_i: 5-Hydroxyindoleacetaldehyde:NAD+ oxidoreductase | 2 H(+) + NADH(2-) + (5-hydroxyindol-3-yl)acetate <=> (5-hydroxyindol-3-yl)acetaldehyde + H2O + NAD(+) | intracellular | 1.2.1.3 | DDB_G0276821 or DDB_G0290535 | -
MNXR276_i: 5-Hydroxytryptamine:oxygen oxidoreductase(deaminating)(flavin-containing) | H(+) + H2O + serotonin + dioxygen <=> H(+) + (5-hydroxyindol-3-yl)acetaldehyde + NH4(+) + hydrogen peroxide | intracellular | 1.4.3.21, 1.4.3.22, 1.4.3.4 | maoA [DDB_G0288541] | -
MNXR274_i: 5-hydroxyindoleacetaldehyde:oxygen oxidoreductase | H(+) + (5-hydroxyindol-3-yl)acetate + hydrogen peroxide <=> (5-hydroxyindol-3-yl)acetaldehyde + H2O + dioxygen | intracellular | 1.2.3.1 | DDB_G0276821 or DDB_G0290535 | -
MNXR46091_i: R02670 | 2 H(+) + 2 hydrogen peroxide + 2 superoxide + Cinnavalininate <=> 2 3-hydroxyanthranilate + 4 dioxygen | intracellular | 1.11.1.21, 1.11.1.6 | catB [DDB_G0269108] or catA [DDB_G0274595] | -
MNXR153_i: 3-Hydroxyanthranilate:oxygen 3,4-oxidoreductase (decyclizing) | H(+) + cis,cis-2-amino-3-(3-oxoprop-1-enyl)but-2-enedioate <=> 3-hydroxyanthranilate + dioxygen | intracellular | 1.13.11.6 | haao [DDB_G0282743] | -
MNXR2978_i: 3-Hydroxy-L-kynurenine hydrolase | H2O + 3-hydroxy-L-kynurenine zwitterion <=> H(+) + L-alanine zwitterion + 3-hydroxyanthranilate | intracellular | 3.7.1.3 | kynu [DDB_G0284203] | -
MNXR3226_i: Formylkynurenine hydrolase | H(+) + N-formylanthranilate + L-alanine zwitterion <=> N-formyl-L-kynurenine zwitterion + H2O | intracellular | 3.7.1.3 | kynu [DDB_G0284203] | -
MNXR5138_i: L-tryptophan:oxygen 2,3-oxidoreductase (decyclizing) | dioxygen + L-tryptophan zwitterion <=> N-formyl-L-kynurenine zwitterion | intracellular | 1.13.11.11, 1.13.11.52 | tdo [DDB_G0269714] | -
MNXR3184_i: L-Kynurenine hydrolase | H2O + L-kynurenine zwitterion <=> H(+) + anthranilate + L-alanine zwitterion | intracellular | 3.7.1.3 | kynu [DDB_G0284203] | -
MNXR280_i: 5-Hydroxykynurenamine:oxygen oxidoreductase(deaminating)(flavin-containing) | H2O + 5-hydroxykynurenamine + dioxygen <=> NH4(+) + H2O + hydrogen peroxide + quinoline-4,6-diol | intracellular | 1.4.3.4 | maoA [DDB_G0288541] | -
MNXR54910_i: 3-Hydroxykynurenamine:oxygen oxidoreductase(deaminating)(flavin-containing) | dioxygen + 3-Hydroxykynurenamine <=> NH4(+) + hydrogen peroxide + quinoline-4,8-diol | intracellular | 1.4.3.4 | maoA [DDB_G0288541] | -
MNXR5148_i: Tryptamine:oxygen oxidoreductase(deaminating) | H(+) + H2O + dioxygen + tryptaminium <=> H(+) + NH4(+) + hydrogen peroxide + indole-3-acetaldehyde | intracellular | 1.4.3.21, 1.4.3.22, 1.4.3.4 | maoA [DDB_G0288541] | -
MNXR56512_i: 2-aminomuconate aminohydrolase | H(+) + H2O + 2-Aminomuconate <=> H(+) + NH4(+) + (3E)-2-oxohex-3-enedioate | intracellular | 3.5.99.5 | DDB_G0275081 | -
MNXR3185_i: L-Kynurenine,NADPH:oxygen oxidoreductase (3-hydroxylating) | H2O + NADP(+) + 3-hydroxy-L-kynurenine zwitterion <=> H(+) + L-kynurenine zwitterion + dioxygen + NADPH | intracellular | 1.14.13.9 | kmo [DDB_G0283173] | -
MNXR31773_i: L-Kynurenine:2-oxoglutarate aminotransferase | 2-oxoglutarate + L-kynurenine zwitterion <=> 4-(2-aminophenyl)-2,4-dioxobutanoate + L-glutamate | intracellular | 2.6.1.7 | DDB_G0287711 | -
MNXR30479_i: 3-Hydroxy-L-kynurenine:2-oxoglutarate aminotransferase | 2-oxoglutarate + 3-hydroxy-L-kynurenine zwitterion <=> 4-(2-amino-3-hydroxyphenyl)-2,4-dioxobutanoate + L-glutamate | intracellular | 2.6.1.7 | DDB_G0287711 | -
MNXR341_i: Acetyl-CoA:acetyl-CoA C-acetyltransferase | CoA + acetoacetyl-CoA(4-) <=> 2 acetyl-CoA(4-) | intracellular | 2.3.1.16, 2.3.1.9 | DDB_G0271544 | -